# Antifolate resistance - Nomascus leucogenys (northern white-cheeked gibbon)
KEGG pathway nle01523
Organism: Nomascus leucogenys (northern white-cheeked gibbon) (Eukaryotes > Animals > Mammals > Primates)
Genes are placed on KEGG's reference pathway by orthology. The organism may not use every step.
Class: Human Diseases > Drug resistance: antineoplastic

Since the 1940s, antifolates have played a pivotal role in drug treatment of malignant, microbial, parasitic and chronic inflammatory diseases. The molecular basis of the anti-proliferative activity of antifolates relies on inhibition of key enzymes in folate metabolism, which results in disruption of purine and thymidylate biosynthesis, inhibition of DNA replication and cell death. The anti-inflammatory properties of antifolate have been most strongly related to its ability to block the release of pro-inflammatory cytokines such as tumour necrosis factor (TNF)-alpha or interleukin (IL)-1beta. Cells may develop resistance to an antifolate drug by virtue of impaired drug transport into cells, augmented drug export, impaired activation of antifolates through polyglutamylation, augmented hydrolysis of antifolate polyglutamates, increased expression and mutation of target enzymes, and the augmentation of cellular tetrahydrofolate-cofactor pools in cells.

[Interactions and regulation (reference wiring, genes placed by orthology)]
- BGC 945 inhibits TYMS.
- Plevitrexed (INN) inhibits TYMS.
- Talotrexin ammonium (USAN) inhibits DHFR/DHFR2.
- Trimetrexate (USAN/INN) inhibits DHFR/DHFR2.
- CHUK/IKBKB/IKBKG indirectly activates NFKB1/RELA.
- NFKB1/RELA induces expression of TNF, IL1B and IL6.

[Genes]
- DHFR (100595264): dihydrofolate reductase isoform X1 [K00287; EC 1.5.1.3]
- DHFR2 (100601930): dihydrofolate reductase 2, mitochondrial [K00287; EC 1.5.1.3]
- MTR (100598472): methionine synthase isoform X1 [K00548; EC 2.1.1.13]
- TYMS (100587596): thymidylate synthase [K00560; EC 2.1.1.45]
- SHMT1 (100600675): serine hydroxymethyltransferase, cytosolic [K00600; EC 2.1.2.1]
- SHMT2 (100601978): serine hydroxymethyltransferase, mitochondrial isoform X3 [K00600; EC 2.1.2.1]
- ATIC (100602552): bifunctional purine biosynthesis protein PURH [K00602; EC 2.1.2.3, 3.5.4.10]
- GGH (100595851): gamma-glutamyl hydrolase isoform X1 [K01307; EC 3.4.19.9]
- FPGS (100597430): folylpolyglutamate synthase, mitochondrial isoform X1 [K01930; EC 6.3.2.17]
- NFKB1 (100581655): nuclear factor NF-kappa-B p105 subunit isoform X1 [K02580]
- TNF (100583968): tumor necrosis factor [K03156]
- CHUK (100596225): inhibitor of nuclear factor kappa-B kinase subunit alpha isoform X1 [K04467; EC 2.7.11.10]
- IL1B (100587357): interleukin-1 beta [K04519]
- RELA (100588439): transcription factor p65 [K04735]
- IL6 (100586527): interleukin-6 isoform X2 [K05405]
- ABCC1 (100602390): multidrug resistance-associated protein 1 [K05665; EC 7.6.2.3]
- ABCC2 (100600419): canalicular multispecific organic anion transporter 1 [K05666]
- ABCC3 (100588755): canalicular multispecific organic anion transporter 2 [K05667]
- ABCC5 (100602678): multidrug resistance-associated protein 5 isoform X1 [K05668]
- ABCC4 (100592497): multidrug resistance-associated protein 4 isoform X1 [K05673]
- ABCG2 (100583392): ATP-binding cassette sub-family G member 2 [K05681]
- IKBKB (100588081): inhibitor of nuclear factor kappa-B kinase subunit beta isoform X1 [K07209; EC 2.7.11.10]
- IKBKG (100603768): NF-kappa-B essential modulator isoform X1 [K07210]
- GART (100585363): trifunctional purine biosynthetic protein adenosine-3 isoform X1 [K11787; EC 6.3.4.13, 2.1.2.2, 6.3.3.1]
- 100589102: folate receptor beta isoform X1 [K13649]
- FOLR3 (100589656): folate receptor gamma isoform X1 [K13649]
- SLC19A1 (100602029): reduced folate transporter isoform X1 [K14609]
- 115834126: reduced folate transporter isoform X1 [K14609]
- SLC46A1 (100599656): proton-coupled folate transporter isoform X1 [K14613]
- MTHFR (105738058): methylenetetrahydrofolate reductase isoform X1 [K25004; EC 1.5.1.53]
